7,8-dihydroneopterin triphosphate biosynthesis in Pseudonocardia sulfidoxydans NBRC 16205

Class: Cofactor biosynthesis. Proteins placed by automatic annotation (unreviewed entries).

Sub-pathway: 7,8-dihydroneopterin triphosphate from GTP
Step 1 of 1: GTP cyclohydrolase I (EC 3.5.4.16). Genes: folE (PSU4_08450, A0A511DAR9), folE (PSU4_59390, A0A511DQ84)
  GTP + H2O = 7,8-dihydroneopterin 3'-triphosphate + formate + H(+) [RHEA:17473]
